Biosynthesis of type II polyketide backbone in Bacillus hominis
Subsystem of 2817478.3 (emmamglass/ProbioticsAndWomensHealth), a genome-scale metabolic model of Bacillus hominis. It holds 3 reactions and 1 gene.
The model file names no subsystems; reactions are grouped by the subsystem or pathway that their identifiers have in BiGG, VMH, KEGG or MetaCyc, so a group may be only a fragment of its pathway.
The model names genes by KEGG entries, such as sphd:HY78_22565. These are probably homologs, not this organism's own genes.

reaction | equation | compartment | EC | gene rule | PMID
rxn16124_c: R09264 | 7,9,12-Decaketide intermediate 4 + NADPH + H+ ⇌ 7,9,12-Decaketide intermediate 5 + NADP | cytosol | 1.1.1.- | sphd:HY78_22565 | -
rxn16123_c: R09263 | 7,9,12-Decaketide intermediate 1 + NADPH + H+ ⇌ 7,9,12-Decaketide intermediate 2 + NADP | cytosol | 1.1.1.- | sphd:HY78_22565 | -
rxn16122_c: R09262 | 7,9,12-Octaketide intermediate 1 + NADPH + H+ ⇌ 7,9,12-Octaketide intermediate 2 + NADP | cytosol | 1.1.1.- | sphd:HY78_22565 | -